# Ribosome - Verrucosispora sp. NA02020
KEGG pathway ver03010
Organism: Verrucosispora sp. NA02020 (Prokaryotes > Bacteria > Actinomycetota > Micromonospora)
Derived from the reference map by orthology, which does not show that the pathway is active here.
Class: Genetic Information Processing > Translation

[Genes]
HUT12_11415: 16S ribosomal RNA [K01977]
HUT12_29415: 16S ribosomal RNA [K01977]
HUT12_31055: 16S ribosomal RNA [K01977]
HUT12_11420: 23S ribosomal RNA [K01980]
HUT12_29410: 23S ribosomal RNA [K01980]
HUT12_31050: 23S ribosomal RNA [K01980]
rrf (HUT12_11425): 5S ribosomal RNA [K01985]
rrf (HUT12_29405): 5S ribosomal RNA [K01985]
rrf (HUT12_31045): 5S ribosomal RNA [K01985]
rpsA (HUT12_23830): 30S ribosomal protein S1 [K02945]
rpsB (HUT12_08020): 30S ribosomal protein S2 [K02967]
rpsC (HUT12_28415): 30S ribosomal protein S3 [K02982]
rpsD (HUT12_21090): 30S ribosomal protein S4 [K02986]
rpsD (HUT12_28305): 30S ribosomal protein S4 [K02986]
rpsE (HUT12_28360): 30S ribosomal protein S5 [K02988]
rpsF (HUT12_31965): 30S ribosomal protein S6 [K02990]
rpsG (HUT12_28465): 30S ribosomal protein S7 [K02992]
rpsH (HUT12_28375): 30S ribosomal protein S8 [K02994]
rpsI (HUT12_28120): 30S ribosomal protein S9 [K02996]
rpsJ (HUT12_28450): 30S ribosomal protein S10 [K02946]
rpsK (HUT12_28310): 30S ribosomal protein S11 [K02948]
HUT12_28470: 30S ribosomal protein S12 [K02950]
rpsM (HUT12_28315): 30S ribosomal protein S13 [K02952]
rpsN (HUT12_14375): 30S ribosomal protein S14 [K02954]
HUT12_28380: type Z 30S ribosomal protein S14 [K02954]
rpsO (HUT12_08290): 30S ribosomal protein S15 [K02956]
rpsP (HUT12_07930): 30S ribosomal protein S16 [K02959]
rpsQ (HUT12_28400): 30S ribosomal protein S17 [K02961]
HUT12_31955: 30S ribosomal protein S18 [K02963]
rpsS (HUT12_28425): 30S ribosomal protein S19 [K02965]
rpsT (HUT12_29250): 30S ribosomal protein S20 [K02968]
rplA (HUT12_28515): 50S ribosomal protein L1 [K02863]
rplB (HUT12_28430): 50S ribosomal protein L2 [K02886]
rplC (HUT12_28445): 50S ribosomal protein L3 [K02906]
rplD (HUT12_28440): 50S ribosomal protein L4 [K02926]
rplE (HUT12_28385): 50S ribosomal protein L5 [K02931]
rplF (HUT12_28370): 50S ribosomal protein L6 [K02933]
rplI (HUT12_31950): 50S ribosomal protein L9 [K02939]
rplJ (HUT12_28500): 50S ribosomal protein L10 [K02864]
rplK (HUT12_28520): 50S ribosomal protein L11 [K02867]
rplL (HUT12_28495): 50S ribosomal protein L7/L12 [K02935]
rplM (HUT12_28125): 50S ribosomal protein L13 [K02871]
rplN (HUT12_28395): 50S ribosomal protein L14 [K02874]
rplO (HUT12_28350): 50S ribosomal protein L15 [K02876]
rplP (HUT12_28410): 50S ribosomal protein L16 [K02878]
rplQ (HUT12_28295): 50S ribosomal protein L17 [K02879]
rplR (HUT12_28365): 50S ribosomal protein L18 [K02881]
rplS (HUT12_07950): 50S ribosomal protein L19 [K02884]
rplT (HUT12_11240): 50S ribosomal protein L20 [K02887]
rplU (HUT12_29325): 50S ribosomal protein L21 [K02888]
rplV (HUT12_28420): 50S ribosomal protein L22 [K02890]
rplW (HUT12_28435): 50S ribosomal protein L23 [K02892]
rplX (HUT12_28390): 50S ribosomal protein L24 [K02895]
HUT12_04065: 50S ribosomal protein L25/general stress protein Ctc [K02897]
rpmA (HUT12_29320): 50S ribosomal protein L27 [K02899]
HUT12_07775: 50S ribosomal protein L28 [K02902]
rpmB (HUT12_14365): 50S ribosomal protein L28 [K02902]
HUT12_28405: 50S ribosomal protein L29 [K02904]
rpmD (HUT12_28355): 50S ribosomal protein L30 [K02907]
rpmE (HUT12_26820): 50S ribosomal protein L31 [K02909]
rpmF (HUT12_07815): 50S ribosomal protein L32 [K02911]
rpmG (HUT12_14370): 50S ribosomal protein L33 [K02913]
rpmG (HUT12_28550): 50S ribosomal protein L33 [K02913]
rpmH (HUT12_32110): 50S ribosomal protein L34 [K02914]
rpmI (HUT12_11235): 50S ribosomal protein L35 [K02916]
rpmJ (HUT12_03345): 50S ribosomal protein L36 [K02919]
rpmJ (HUT12_28320): 50S ribosomal protein L36 [K02919]
